ADP-L-glycero-beta-D-manno-heptose biosynthesis in Candidatus Campylobacter infans

Class: Nucleotide-sugar biosynthesis. Proteins placed by automatic annotation (unreviewed entries).

Sub-pathway: ADP-L-glycero-beta-D-manno-heptose from D-glycero-beta-D-manno-heptose 7-phosphate
Step 3 of 4: D-glycero-beta-D-manno-heptose 1-phosphate adenylyltransferase (EC 2.7.7.70); D-glycero-beta-D-manno-heptose-7-phosphate kinase (EC 2.7.1.167). Genes: waaE (CINF_1518, A0A7H9CL23)
  D-glycero-beta-D-manno-heptose 1-phosphate + ATP + H(+) = ADP-D-glycero-beta-D-manno-heptose + diphosphate [RHEA:27465]
  D-glycero-beta-D-manno-heptose 7-phosphate + ATP = D-glycero-beta-D-manno-heptose 1,7-bisphosphate + ADP + H(+) [RHEA:27473]
